aerobic respiration III (alternative oxidase pathway)

Organism: Cucumis melo
Source: MuskmelonCyc enzyme list, placed on PMN pathways by enzyme name (computationally predicted pathway/genome database)

Identifier: PWY-4302
Synonyms: aerobic respiration -- electron donor III; alternative oxidase pathway
Pathway class: Aerobic Respiration; Electron Transfer Chains
Evidence in the reference record: computational

Summary (from the reference record of this pathway):
The alternative terminal oxidase pathway is found in the mitochondrial respiratory chain of plants (also known as the electron transport chain, or ETC), as well as some fungi and protists [PMID 9349280, 9426242, 12228600, 10981696, 11405094], but is absent from animal mitochondria. Unlike the cytochrome respiratory pathway (see aerobic respiration I (cytochrome c)), the alternative pathway is not coupled to synthesis of ATP and is not inhibited by cyanide. It is however inhibited by substituted hydroxamic acids such as salicylhydroxamic acid (SHAM) and n-propyl-gallate. Alternative oxidase (AOX) activity was first described as oxygen consumption in the presence of cyanide from the study of lily pollen and was later found in high levels in the thermogenic inflorescences of the unusual group of plants belonging to the family Araceae. In this family AOX allows rapid, uncoupled respiration, leading to a characteristic heating of the inflorescence. This process, also known as thermogenesis, uses the heat produced during flowering to volatize a compound that attracts pollinating insects. In other, more typical plant species, AOX activity has been proposed to be involved in response to oxidative stress. There, AOX would be used to minimize the formation of reactive oxygen species by preventing the overreduction of the ETC. The pathway has drawn special interest as a target for anti-parasite therapeutics since it was shown to play a key role in the respiration of the trypanosome, better known as the causative agent of African sleeping sickness [PMID 7581322]. The alternative pathway branches from the cytochrome pathway in the inner mitochondrial membrane at the ubiquinone pool and passes electrons to a single terminal oxidase, the alternative oxidase. This protein reduces molecular oxygen to water in a single four-electron transfer step. The electron transport through the alternative oxidase from ubiquinone to water does not contribute to the transmembrane potential and wastes two of the three coupling sites that are part of the cytochrome pathway. Some energy production is nevertheless achieved through the phosphorylating potential of NADH dehydrogenase (complex I) [PMID 15012279]. Note: The existence of this pathway in poplar has been computationally predicted. A preliminary review by a curator, based on various criteria, indicates that the pathway might be relevant in poplar. Nevertheless, the existence of this pathway in poplar has not been experimentally verified. For more information on the pathway please refer to the corresponding PlantCyc pathway linked to this page.

Reaction steps:
1. 5 H+ [in] + NADH [in] + a ubiquinone <=> 4 H+ [out] + NAD+ [in] + a ubiquinol (EC 7.1.1.2; NADH-DEHYDROG-A-RXN; location: inner membrane (sensu Gram-negative Bacteria))
   enzyme: NADH:ubiquinone oxidoreductase (H+-transporting), encoded by MELO3C020331.2, MELO3C023755.2, MELO3C031835.2, MELO3C031836.2, MELO3C016861.2, MELO3C016394.2, MELO3C017843.2, MELO3C006999.2, MELO3C017960.2, MELO3C007641.2, MELO3C020736.2, MELO3C026725.2, MELO3C025258.2, MELO3C033562.2, MELO3C005147.2, MELO3C005297.2, MELO3C005389.2, MELO3C012476.2, MELO3C012486.2, MELO3C027055.2, MELO3C000179.2, MELO3C000180.2, MELO3C000729.2, MELO3C000924.2, MELO3C011867.2, MELO3C011772.2, MELO3C022540.2, MELO3C012522.2, MELO3C019212.2, MELO3C029672.2, MELO3C017388.2, MELO3C026198.2, MELO3C019903.2, MELO3C021271.2, MELO3C010958.2, MELO3C022394.2, MELO3C010798.2, MELO3C030345.2, MELO3C035265.2, MELO3C004698.2, MELO3C025540.2, MELO3C009702.2, MELO3C002086.2, MELO3C023063.2, MELO3C031425.2, MELO3C031265.2, MELO3C006949.2
   enzyme: NADH:ubiquinone oxidoreductase, encoded by MELO3C007315.2, MELO3C008946.2, MELO3C012334.2, MELO3C018763.2, MELO3C013534.2, MELO3C025843.2, MELO3C002555.2
2. 2 ubiquinol + dioxygen [in] => 2 ubiquinone + 2 H2O [in] (EC 1.10.3.11; RXN-6883)
   enzyme: ubiquinol:oxygen oxidoreductase, encoded by MELO3C027020.2, MELO3C021708.2, MELO3C021713.2
3. a ubiquinone + succinate [in] => a ubiquinol + fumarate [in] (EC 1.3.5.1; SUCCINATE-DEHYDROGENASE-UBIQUINONE-RXN; location: inner membrane (sensu Gram-negative Bacteria))
   enzyme: succinate:quinone oxidoreductase, encoded by MELO3C015091.2, MELO3C017115.2

Genes (59): MELO3C020331.2, MELO3C023755.2, MELO3C031835.2, MELO3C031836.2, MELO3C016861.2, MELO3C016394.2, MELO3C017843.2, MELO3C006999.2, MELO3C017960.2, MELO3C007315.2, MELO3C007641.2, MELO3C020736.2, MELO3C026725.2, MELO3C008946.2, MELO3C025258.2, MELO3C033562.2, MELO3C005147.2, MELO3C005297.2, MELO3C005389.2, MELO3C012476.2, MELO3C012486.2, MELO3C027055.2, MELO3C012334.2, MELO3C000179.2, MELO3C000180.2, MELO3C000729.2, MELO3C000924.2, MELO3C011867.2, MELO3C011772.2, MELO3C018763.2, MELO3C022540.2, MELO3C012522.2, MELO3C019212.2, MELO3C029672.2, MELO3C013534.2, MELO3C017388.2, MELO3C025843.2, MELO3C026198.2, MELO3C019903.2, MELO3C021271.2, MELO3C010958.2, MELO3C022394.2, MELO3C010798.2, MELO3C030345.2, MELO3C035265.2, MELO3C004698.2, MELO3C025540.2, MELO3C009702.2, MELO3C002555.2, MELO3C002086.2, MELO3C023063.2, MELO3C031425.2, MELO3C031265.2, MELO3C006949.2, MELO3C027020.2, MELO3C021708.2, MELO3C021713.2, MELO3C015091.2, MELO3C017115.2
